Organism: Flavobacterium caeni. Proteins placed by automatic annotation (unreviewed entries).

Sub-pathway: L-valine from pyruvate
Step 4 of 4: branched-chain-amino-acid transaminase (EC 2.6.1.42). Genes: SAMN02927903_00505 (A0A1G5CDA1), SAMN02927903_02532 (A0A1G5J4E0)
  L-valine + 2-oxoglutarate = 3-methyl-2-oxobutanoate + L-glutamate [RHEA:24813]
  L-leucine + 2-oxoglutarate = 4-methyl-2-oxopentanoate + L-glutamate [RHEA:18321]
  L-isoleucine + 2-oxoglutarate = (S)-3-methyl-2-oxopentanoate + L-glutamate [RHEA:24801]

Pathway: L-valine biosynthesis (amino-acid biosynthesis) in Flavobacterium caeni.
